# Nucleotide excision repair - Yersinia hibernica CFS1934
KEGG pathway yhi03420
Organism: Yersinia hibernica CFS1934 (Prokaryotes > Bacteria > Enterobacteria > Yersinia)
Genes are placed on KEGG's reference pathway by orthology. The organism may not use every step.
Class: Genetic Information Processing > Replication and repair

## Genes
D5F51_06595: transcription-repair coupling factor [K03723; EC 5.6.2.4]
uvrA (D5F51_20340): excinuclease ABC subunit UvrA [K03701]
uvrB (D5F51_12445): excinuclease ABC subunit B [K03702]
uvrC (D5F51_10500): excinuclease ABC subunit UvrC [K03703]
D5F51_01050: DNA helicase II [K03657; EC 5.6.2.4]
D5F51_17990: hypothetical protein [K03657; EC 5.6.2.4]
polA (D5F51_00135): DNA polymerase I [K02335; EC 2.7.7.7]
ligB (D5F51_00260): NAD-dependent DNA ligase LigB [K01972; EC 6.5.1.2]
ligA (D5F51_15565): NAD-dependent DNA ligase LigA [K01972; EC 6.5.1.2]
